# Flagellar assembly - Streptomyces fagopyri
KEGG pathway sfy02040
Organism: Streptomyces fagopyri (Prokaryotes > Bacteria > Actinomycetota > Streptomyces)
Projected from a reference pathway through KEGG orthologs, so not all of it need apply to this organism.
Only part of this genome's gene assignments is listed here.
Class: Cellular Processes > Cell motility

[Genes]
  whiG (GFH48_12630): RNA polymerase sigma factor FliA [K02405]
